Gluconeogenesis in Burkholderia ambifaria AMMD

Class: Carbohydrate biosynthesis. Proteins placed by automatic annotation (unreviewed entries).

Member: phosphoenolpyruvate carboxykinase (GTP) (EC 4.1.1.32). Genes: pckG (Bamb_3877, Q0B8U2)
  oxaloacetate + GTP = phosphoenolpyruvate + GDP + CO2 [RHEA:10388]
Member: pyruvate, water dikinase (EC 2.7.9.2). Genes: Bamb_2035 (Q0BE32)
  pyruvate + ATP + H2O = phosphoenolpyruvate + AMP + phosphate + 2 H(+) [RHEA:11364]
Member: glucose-6-phosphate isomerase (EC 5.3.1.9). Genes: pgi (Bamb_1905, Q0BEG2)
  alpha-D-glucose 6-phosphate = beta-D-fructose 6-phosphate [RHEA:11816]
Member: triose-phosphate isomerase (EC 5.3.1.1). Genes: tpiA (Bamb_2289, Q0BDC8)
  D-glyceraldehyde 3-phosphate = dihydroxyacetone phosphate [RHEA:18585]
Member: pyruvate carboxylase (EC 6.4.1.1). Genes: Bamb_5754 (Q0B3H2)
  hydrogencarbonate + pyruvate + ATP = oxaloacetate + ADP + phosphate + H(+) [RHEA:20844]
